Organism: gamma proteobacterium SS-5, genome GCA_009497875.2 (Gammaproteobacteria); 2 of 6 orthologous groups of one pathway present.

- PpsA, Phosphoenolpyruvate synthase/pyruvate phosphate dikinase (COG0574; EC 2.7.9.1;EC 2.7.9.2): D5125_12435 (QFY90223.1, 784 aa), D5125_15490 (QFY90751.1, 925 aa)
- SuhB, Archaeal fructose-1,6-bisphosphatase (COG0483; EC 3.1.3.11): D5125_01455 (QFY88247.1, 266 aa), D5125_05235 (QFY88927.1, 265 aa)
Not found in this genome: PckA (COG1866), PckG (COG1274), Fbp (COG0158), FbpC (COG3855)

Pathway or system: Gluconeogenesis.
